Organism: Sphingomonas ginsenosidivorax. Proteins placed by automatic annotation (unreviewed entries).

Member: anhydro-N-acetylmuramic acid kinase (EC 2.7.1.170). Genes: anmK (FSB78_03380, A0A5C6UB47)
  1,6-anhydro-N-acetyl-beta-muramate + ATP + H2O = N-acetyl-D-muramate 6-phosphate + ADP + H(+) [RHEA:24952]

Pathway: 1,6-anhydro-N-acetylmuramate degradation (amino-sugar metabolism) in Sphingomonas ginsenosidivorax.
